A KEGG organism pathway
Organism: Proteiniphilum saccharofermentans (Prokaryotes > Bacteria > Bacteroidota > Proteiniphilum)
Projected from a reference pathway through KEGG orthologs, so not all of it need apply to this organism.

## Reaction sequence 1
1. L-Aspartate => 4-Phospho-L-aspartate. ATP + L-Aspartate <=> ADP + 4-Phospho-L-aspartate (R00480, EC 2.7.2.4). Catalysed by aspartate kinase: PSM36_3285; bifunctional aspartokinase / homoserine dehydrogenase 1: thrA (PSM36_0078).
2. 4-Phospho-L-aspartate => L-Aspartate 4-semialdehyde. L-Aspartate 4-semialdehyde + Orthophosphate + NADP+ <=> 4-Phospho-L-aspartate + NADPH + H+ (R02291, EC 1.2.1.11). Catalysed by aspartate-semialdehyde dehydrogenase: asd (PSM36_0289).
3. L-Aspartate 4-semialdehyde => (2S,4S)-4-Hydroxy-2,3,4,5-tetrahydrodipicolinate. L-Aspartate 4-semialdehyde + Pyruvate <=> (2S,4S)-4-Hydroxy-2,3,4,5-tetrahydrodipicolinate + H2O (R10147, EC 4.3.3.7). Catalysed by 4-hydroxy-tetrahydrodipicolinate synthase: dapA (PSM36_3016).
4. (2S,4S)-4-Hydroxy-2,3,4,5-tetrahydrodipicolinate => 2,3,4,5-Tetrahydrodipicolinate. 2,3,4,5-Tetrahydrodipicolinate + NAD+ + H2O <=> (2S,4S)-4-Hydroxy-2,3,4,5-tetrahydrodipicolinate + NADH + H+ (R04198, EC 1.17.1.8). Catalysed by 4-hydroxy-tetrahydrodipicolinate reductase: dapB (PSM36_2538). Alternatively: 2,3,4,5-Tetrahydrodipicolinate + NADP+ + H2O <=> (2S,4S)-4-Hydroxy-2,3,4,5-tetrahydrodipicolinate + NADPH + H+ (R04199, EC 1.17.1.8). Catalysed by 4-hydroxy-tetrahydrodipicolinate reductase: dapB.
5. 2,3,4,5-Tetrahydrodipicolinate <=> LL-2,6-Diaminoheptanedioate. LL-2,6-Diaminoheptanedioate + 2-Oxoglutarate <=> 2,3,4,5-Tetrahydrodipicolinate + L-Glutamate + H2O (R07613, EC 2.6.1.83). Catalysed by LL-diaminopimelate aminotransferase: PSM36_3330, dapL (PSM36_3473).
6. LL-2,6-Diaminoheptanedioate <=> meso-2,6-Diaminoheptanedioate (R02735, EC 5.1.1.7). Catalysed by diaminopimelate epimerase: dapF (PSM36_3474).
7. meso-2,6-Diaminoheptanedioate => L-Lysine. meso-2,6-Diaminoheptanedioate <=> L-Lysine + CO2 (R00451, EC 4.1.1.20). Catalysed by diaminopimelate decarboxylase: lysA (PSM36_0607).

## Further reactions
2-Oxoadipate <=> L-2-Aminoadipate. L-2-Aminoadipate + 2-Oxoglutarate <=> 2-Oxoadipate + L-Glutamate (R01939, EC 2.6.1.39). Catalysed by 2-aminoadipate transaminase: PSM36_0960.
N-Succinyl-2-L-amino-6-oxoheptanedioate <=> N-Succinyl-LL-2,6-diaminoheptanedioate. N-Succinyl-LL-2,6-diaminoheptanedioate + 2-Oxoglutarate <=> N-Succinyl-2-L-amino-6-oxoheptanedioate + L-Glutamate (R04475, EC 2.6.1.17). Catalysed by acetylornithine/N-succinyldiaminopimelate aminotransferase: argD (PSM36_2739).
L-2-Amino-6-oxoheptanedioate <=> meso-2,6-Diaminoheptanedioate. meso-2,6-Diaminoheptanedioate + NADP+ + H2O <=> L-2-Amino-6-oxoheptanedioate + Ammonia + NADPH + H+ (R02755, EC 1.4.1.16). Catalysed by diaminopimelate dehydrogenase: ddh (PSM36_2295).
meso-2,6-Diaminoheptanedioate => UDP-N-acetylmuramoyl-L-alanyl-gamma-D-glutamyl-meso-2,6-diaminopimelate. ATP + UDP-N-acetylmuramoyl-L-alanyl-D-glutamate + meso-2,6-Diaminoheptanedioate <=> ADP + Orthophosphate + UDP-N-acetylmuramoyl-L-alanyl-gamma-D-glutamyl-meso-2,6-diaminopimelate (R02788, EC 6.3.2.13). Catalysed by UDP-N-acetylmuramoyl-L-alanyl-D-glutamate--2,6-diaminopimelate ligase: murE (PSM36_0508).
UDP-N-acetylmuramoyl-L-alanyl-gamma-D-glutamyl-meso-2,6-diaminopimelate => UDP-N-acetylmuramoyl-L-alanyl-D-glutamyl-6-carboxy-L-lysyl-D-alanyl-D-alanine. ATP + UDP-N-acetylmuramoyl-L-alanyl-gamma-D-glutamyl-meso-2,6-diaminopimelate + D-Alanyl-D-alanine <=> ADP + Orthophosphate + UDP-N-acetylmuramoyl-L-alanyl-D-glutamyl-6-carboxy-L-lysyl-D-alanyl-D-alanine (R04617, EC 6.3.2.10). Catalysed by Alr-MurF fusion protein: PSM36_0602; UDP-N-acetylmuramoyl-tripeptide--D-alanyl-D-alanine ligase: PSM36_2661.
L-Homoserine <=> L-Aspartate 4-semialdehyde. L-Homoserine + NAD+ <=> L-Aspartate 4-semialdehyde + NADH + H+ (R01773, EC 1.1.1.3). Catalysed by bifunctional aspartokinase / homoserine dehydrogenase 1: thrA.
L-Homoserine <=> L-Aspartate 4-semialdehyde. L-Homoserine + NADP+ <=> L-Aspartate 4-semialdehyde + NADPH + H+ (R01775, EC 1.1.1.3). Catalysed by bifunctional aspartokinase / homoserine dehydrogenase 1: thrA.

The pathway described above: Lysine biosynthesis - Proteiniphilum saccharofermentans
KEGG pathway psac00300
Class: Metabolism > Amino acid metabolism

## Modules complete in this genome
Lysine biosynthesis, DAP dehydrogenase pathway, aspartate => lysine (M00526)
Lysine biosynthesis, DAP aminotransferase pathway, aspartate => lysine (M00527)
